Glutamine biosynthesis in Chitiniphilus CD1

Genome GCF_025642115.1 (Betaproteobacteria); 5 of 6 orthologous groups present.

- GlnA, Glutamine synthetase (COG0174; EC 6.3.1.2): N8I74_RS03970 (WP_263125630.1, 469 aa)
  L-glutamate + NH4(+) + ATP = L-glutamine + ADP + phosphate + H(+)
- GltB1, Glutamate synthase domain 1 (COG0067; EC 1.4.1.13): N8I74_RS17445 (WP_263124453.1, 1482 aa)
  2 L-glutamate + NADP(+) = L-glutamine + 2-oxoglutarate + NADPH + H(+)
- GltB2, Glutamate synthase domain 2 (COG0069; EC 1.4.1.13): N8I74_RS17445 (WP_263124453.1, 1482 aa)
  2 L-glutamate + NADP(+) = L-glutamine + 2-oxoglutarate + NADPH + H(+)
- GltB3, Glutamate synthase domain 3 (COG0070; EC 1.4.1.13): N8I74_RS17445 (WP_263124453.1, 1482 aa)
  2 L-glutamate + NADP(+) = L-glutamine + 2-oxoglutarate + NADPH + H(+)
- GltD, NADPH-dependent glutamate synthase small chain (COG0493; EC 1.4.1.13): N8I74_RS17440 (WP_263124452.1, 471 aa)
  2 L-glutamate + NADP(+) = L-glutamine + 2-oxoglutarate + NADPH + H(+)
Not found in this genome: GdhA (COG0334)
